Carbohydrate-active enzymes of one genome, by CAZy family (locus or protein name [GenBank protein]).
Glycoside Hydrolases (GH) in 13 proteins; GlycosylTransferases (GT) in 36 proteins; Carbohydrate Esterases (CE) in 3 proteins; Carbohydrate-Binding Modules (CBM) in 3 proteins

GH3
  ABRZ11_06855 (NagZ) [XDK00112.1]
GH23
  ABRZ11_00660 [XDJ98983.1]
  ABRZ11_10115 [XDJ98151.1]
GH23+CBM50+CBM50
  ABRZ11_12870 [XDJ98669.1]
GH31
  ABRZ11_13700 [XDJ98820.1]
GH73
  ABRZ11_02875 (FlgJ) [XDJ99384.1]
GH102
  ABRZ11_13140 [XDJ98721.1]
GH103
  ABRZ11_06935 (MltB) [XDK00128.1]
GHnc
  ABRZ11_04865 (fragment) [XDJ99752.1]
  ABRZ11_04920 [XDJ99763.1]
  ABRZ11_09515 [XDJ98038.1]
  ABRZ11_03925 (MltG) [XDJ99580.1]
GT2
  ABRZ11_12950 (PgaC) [XDJ98683.1]
  ABRZ11_02375 [XDJ99300.1]
  ABRZ11_01040 [XDJ99051.1]
  ABRZ11_04335 [XDJ99656.1]
  ABRZ11_00435 [XDJ98944.1]
  ABRZ11_12280 [XDJ98561.1]
GT2+GTnc
  ABRZ11_04350 [XDJ99659.1]
GT4
  ABRZ11_12275 [XDJ98560.1]
  ABRZ11_02365 [XDJ99298.1]
  ABRZ11_10380 [XDJ98202.1]
  ABRZ11_13880 [XDJ98850.1]
  ABRZ11_02385 [XDJ99302.1]
  ABRZ11_13875 [XDK00286.1]
  ABRZ11_12225 [XDJ98551.1]
  ABRZ11_12240 [XDJ98554.1]
  ABRZ11_02390 [XDJ99303.1]
  ABRZ11_13890 [XDK00287.1]
  ABRZ11_12285 [XDJ98562.1]
  ABRZ11_12205 [XDJ98547.1]
  ABRZ11_12220 [XDJ98550.1]
GT9
  ABRZ11_02400 (fragment) [XDK00151.1]
  ABRZ11_01525 [XDJ99141.1]
  ABRZ11_10370 (WaaC) [XDJ98200.1]
GT19
  ABRZ11_03855 (LpxB) [XDJ99566.1]
GT25
  ABRZ11_02360 [XDJ99297.1]
GT28
  ABRZ11_13620 (MurG) [XDJ98804.1]
GT30
  ABRZ11_10365 [XDJ98199.1]
GT51
  ABRZ11_12685 (MtgA) [XDJ98634.1]
  ABRZ11_10565 [XDJ98235.1]
GT104
  ABRZ11_01700 (EarP) [XDK00146.1]
GT107+GT107
  ABRZ11_06340 [XDK00024.1]
GT119
  ABRZ11_12530 (RodA) [XDJ98604.1]
  ABRZ11_13615 (FtsW) [XDJ98803.1]
GT121
  ABRZ11_12065 [XDJ98521.1]
GTnc
  ABRZ11_12185 (PseG) (fragment) [XDK00266.1]
CE4
  ABRZ11_06175 (PuuE) [XDJ99992.1]
CE4+GH153
  ABRZ11_12955 (PgaB) [XDJ98684.1]
CE11
  ABRZ11_13650 (LpxC) [XDJ98810.1]
CBM50
  ABRZ11_05705 [XDJ99909.1]
  ABRZ11_01810 [XDJ99195.1]

Name of this entry: Castellaniella ginsengisoli 124566.